Organism: Lentzea fradiae. Proteins placed by automatic annotation (unreviewed entries).

Sub-pathway: UDP-N-acetyl-alpha-D-glucosamine from N-acetyl-alpha-D-glucosamine 1-phosphate
Step 1 of 1: UDP-N-acetylglucosamine diphosphorylase (EC 2.7.7.23); glucosamine-1-phosphate N-acetyltransferase (EC 2.3.1.157). Genes: glmU (SAMN05216553_111260, A0A1G7X681)
  N-acetyl-alpha-D-glucosamine 1-phosphate + UTP + H(+) = UDP-N-acetyl-alpha-D-glucosamine + diphosphate [RHEA:13509]
  alpha-D-glucosamine 1-phosphate + acetyl-CoA = N-acetyl-alpha-D-glucosamine 1-phosphate + CoA + H(+) [RHEA:13725]

Pathway: UDP-N-acetyl-alpha-D-glucosamine biosynthesis (nucleotide-sugar biosynthesis) in Lentzea fradiae.
